RNA processing > RNA 3'-end processing > snRNA maturation > DSP snRNA processing complex
Oryza sativa ssp. indica, MapMan bin assignment (PLAZA 5.0)

Identifier: 16.3.2.1
Parent bin: RNA processing > RNA 3'-end processing > snRNA maturation
Child terms with annotated genes: RNA processing > RNA 3'-end processing > snRNA maturation > DSP snRNA processing complex > component DSP1 (2); RNA processing > RNA 3'-end processing > snRNA maturation > DSP snRNA processing complex > component DSP2 (1); RNA processing > RNA 3'-end processing > snRNA maturation > DSP snRNA processing complex > component DSP3/SIEL (1); RNA processing > RNA 3'-end processing > snRNA maturation > DSP snRNA processing complex > nuclease component CPSF73-I (1)

RNA processing > RNA 3'-end processing > snRNA maturation > DSP snRNA processing complex > component DSP1 (2):
OsR498G0100014300.01, OsR498G0100300000.01

RNA processing > RNA 3'-end processing > snRNA maturation > DSP snRNA processing complex > component DSP2 (1):
OsR498G1119486600.01

RNA processing > RNA 3'-end processing > snRNA maturation > DSP snRNA processing complex > component DSP3/SIEL (1):
- OsR498G0305700600.01

RNA processing > RNA 3'-end processing > snRNA maturation > DSP snRNA processing complex > nuclease component CPSF73-I (1):
- OsR498G0307378800.01
